# Riboflavin metabolism - Sinorhizobium chiapasense
KEGG pathway schp00740
Organism: Sinorhizobium chiapasense (Prokaryotes > Bacteria > Alphaproteobacteria > Sinorhizobium)
Projected from a reference pathway through KEGG orthologs, so not all of it need apply to this organism.
Class: Metabolism > Metabolism of cofactors and vitamins

[Riboflavin biosynthesis, plants and bacteria, GTP => riboflavin/FMN/FAD (module M00125, partly present)]
(1) GTP => 2,5-Diamino-6-(5-phospho-D-ribosylamino)pyrimidin-4(3H)-one. GTP + 4 H2O <=> Formate + 2,5-Diamino-6-(5-phospho-D-ribosylamino)pyrimidin-4(3H)-one + 2 Orthophosphate (R00425, EC 3.5.4.25). Catalysed by 3,4-dihydroxy 2-butanone 4-phosphate synthase / GTP cyclohydrolase II: ribB (RB548_03205).
(2) 2,5-Diamino-6-(5-phospho-D-ribosylamino)pyrimidin-4(3H)-one => 5-Amino-6-(5'-phosphoribosylamino)uracil. 2,5-Diamino-6-(5-phospho-D-ribosylamino)pyrimidin-4(3H)-one + H2O <=> 5-Amino-6-(5'-phosphoribosylamino)uracil + Ammonia (R03459, EC 3.5.4.26). Catalysed by diaminohydroxyphosphoribosylaminopyrimidine deaminase / 5-amino-6-(5-phosphoribosylamino)uracil reductase: ribD (RB548_05185).
(3) 5-Amino-6-(5'-phosphoribosylamino)uracil => 5-Amino-6-(5'-phospho-D-ribitylamino)uracil. 5-Amino-6-(5'-phospho-D-ribitylamino)uracil + NADP+ <=> 5-Amino-6-(5'-phosphoribosylamino)uracil + NADPH + H+ (R03458, EC 1.1.1.193). Catalysed by diaminohydroxyphosphoribosylaminopyrimidine deaminase / 5-amino-6-(5-phosphoribosylamino)uracil reductase: ribD.
(4) 5-Amino-6-(5'-phospho-D-ribitylamino)uracil => 5-Amino-6-(1-D-ribitylamino)uracil. Reaction R07280. No gene is listed for this step.
(5) New starting compound: D-Ribulose 5-phosphate => L-3,4-Dihydroxybutan-2-one 4-phosphate. D-Ribulose 5-phosphate <=> L-3,4-Dihydroxybutan-2-one 4-phosphate + Formate (R07281, EC 4.1.99.12). Catalysed by 3,4-dihydroxy 2-butanone 4-phosphate synthase / GTP cyclohydrolase II: ribB.
(6) 5-Amino-6-(1-D-ribitylamino)uracil + L-3,4-Dihydroxybutan-2-one 4-phosphate => 6,7-Dimethyl-8-(D-ribityl)lumazine. 5-Amino-6-(1-D-ribitylamino)uracil + L-3,4-Dihydroxybutan-2-one 4-phosphate <=> 6,7-Dimethyl-8-(D-ribityl)lumazine + 2 H2O + Orthophosphate (R04457, EC 2.5.1.78). Catalysed by 6,7-dimethyl-8-ribityllumazine synthase: ribH (RB548_05210), RB548_12760.
(7) 6,7-Dimethyl-8-(D-ribityl)lumazine => Riboflavin. 2 6,7-Dimethyl-8-(D-ribityl)lumazine <=> Riboflavin + 5-Amino-6-(1-D-ribitylamino)uracil (R00066, EC 2.5.1.9). Catalysed by riboflavin synthase: RB548_05190.
(8) Riboflavin => FMN. ATP + Riboflavin <=> ADP + FMN (R00549, EC 2.7.1.26). Catalysed by riboflavin kinase / FMN adenylyltransferase: RB548_02670.
(9) FMN => FAD. ATP + FMN <=> Diphosphate + FAD (R00161, EC 2.7.7.2). Catalysed by riboflavin kinase / FMN adenylyltransferase: RB548_02670.

[Further reactions]
  Reduced FMN => Dimethylbenzimidazole. Reduced FMN + Oxygen <=> Dimethylbenzimidazole + D-Erythrose 4-phosphate + H2O (R09083, EC 1.13.11.79). Catalysed by 5,6-dimethylbenzimidazole synthase: bluB (RB548_08420).
  Dimethylallyl phosphate + Reduced FMN => Prenylated FMNH2. Dimethylallyl phosphate + Reduced FMN <=> Prenylated FMNH2 + Orthophosphate (R11225, EC 2.5.1.129). Catalysed by flavin prenyltransferase: RB548_31940.
  FMN => Reduced FMN. Reduced FMN + NADP+ <=> FMN + NADPH + H+ (R05706, EC 1.5.1.38). Catalysed by FMN reductase: RB548_28450, msuE (RB548_31500).
